AGORA2 Oceanobacillus massiliensis str N diop: Glycerophospholipid metabolism (part 1 of 2)
Organism: Oceanobacillus massiliensis str N diop
158 reactions and 22 genes.
Reactions are grouped by the subsystem they have in other AGORA2 strains.

1. 14-methyl-hexa-decanoyl-ACP[acyl-carrier-protein] transferase (AIHPDCOATA), EC 2.3.1.180
   14-methyl-hexa-decanoyl-ACP + CoA <-> acyl carrier protein + fa12coa,Anteiso-C17:0 CoA Anteisoheptadecanoyl-CoA  (cytoplasm)
   Genes: OMHG_RS06505

2. 2-methylbutanoyl-CoA[acyl-carrier-protein] transferase (2MBCOATA), EC 2.3.1.180
   2-methylbutanoyl-CoA(4-) + acyl carrier protein <-> 2-methylbutanoyl-ACP,2-methylbutyryl-ACP + CoA  (cytoplasm)
   Genes: OMHG_RS06505

3. 12-methyl-tetra-decanoyl-ACP[acyl-carrier-protein] transferase (AIPDCOATA), EC 2.3.1.180
   12-methyl-tetra-decanoyl-ACP + CoA <-> acyl carrier protein + fa4coa,Anteiso-C15:0 CoA Anteisopentadecanoyl-CoA  (cytoplasm)
   Genes: OMHG_RS06505

4. 2-methylpropionyl-CoA[acyl-carrier-protein] transferase (IBCOATA), EC 2.3.1.180
   acyl carrier protein + isobutyryl-CoA(4-) <-> 2-methylpropionyl-ACP,isobutyryl-ACP + CoA  (cytoplasm)
   Genes: OMHG_RS06505

5. 14-methyl-pentadecanoyl-ACP[acyl-carrier-protein] transferase (IHDCOATA), EC 2.3.1.180
   14-methyl-pentadecanoyl-ACP + CoA <-> acyl carrier protein + fa6coa,Iso-C16:0 CoA Isohexadecanoyl-CoA  (cytoplasm)
   Genes: OMHG_RS06505

6. 15-methyl-hexa-decanoyl-ACP[acyl-carrier-protein] transferase (IHPDCOATA), EC 2.3.1.180
   15-methyl-hexa-decanoyl-ACP + CoA <-> acyl carrier protein + fa11coa, Iso-C17:0 CoA Isoheptadecanoyl-CoA  (cytoplasm)
   Genes: OMHG_RS06505

7. 13-methyl-tetra-decanoyl-ACP[acyl-carrier-protein] transferase (IPDCOATA), EC 2.3.1.180
   13-methyl-tetra-decanoyl-ACP + CoA <-> acyl carrier protein + fa3coa,Iso-C15:0 CoA Isopentadecanoyl-CoA  (cytoplasm)
   Genes: OMHG_RS06505

8. 12-methyl-tridecanoyl-ACP[acyl-carrier-protein] transferase (ITDCOATA), EC 2.3.1.180
   12-methyl-tridecanoyl-ACP + CoA <-> acyl carrier protein + fa1coa,Iso-C14:0 CoA Isotetradecanoyl-CoA  (cytoplasm)
   Genes: OMHG_RS06505

9. 3-methylbutanoyl-CoA[acyl-carrier-protein] transferase (IVCOATA), EC 2.3.1.180
   acyl carrier protein + Isovaleryl-CoA <-> 3-methylbutanoyl-ACP,isovaleryl-ACP + CoA  (cytoplasm)
   Genes: OMHG_RS06505

10. hexadecanoyl-ACP[acyl-carrier-protein] transferase (PMTCOATA), EC 2.3.1.180
   CoA + Palmitoyl-ACP (n-C16:0ACP) <-> acyl carrier protein + Palmitoyl-CoA (n-C16:0CoA)  (cytoplasm)
   Genes: OMHG_RS06505

11. stearyl-ACP[acyl-carrier-protein] transferase (STCOATA), EC 2.3.1.180
   CoA + Octadecanoyl-ACP (n-C18:0ACP) <-> acyl carrier protein + Stearoyl-CoA (n-C18:0CoA)  (cytoplasm)
   Genes: OMHG_RS06505

12. tetradecanoyl-ACP[acyl-carrier-protein] transferase (TDCOATA), EC 2.3.1.180
   CoA + Myristoyl-ACP (n-C14:0ACP) <-> acyl carrier protein + Tetradecanoyl-CoA (n-C14:0CoA)  (cytoplasm)
   Genes: OMHG_RS06505

13. myristoyl-1-acylglycerol-3-phosphate O-acyltransferase (ACOAAGPAT140), EC 2.3.1.51
   1-tetradecanoyl-sn-glycerol 3-phosphate + Tetradecanoyl-CoA (n-C14:0CoA) -> CoA + 1,2-ditetradecanoyl-sn-glycerol 3-phosphate  (cytoplasm)
   Genes: OMHG_RS10330

14. CDP-diacylglycerol synthetase (n-C14:0) (DASYN140), EC 2.7.7.41
   CTP + H+ + 1,2-ditetradecanoyl-sn-glycerol 3-phosphate -> CDP-1,2-ditetradecanoylglycerol + Diphosphate  (cytoplasm)
   Genes: OMHG_RS06165

15. Phosphatidylglycerol synthase (n-C14:0) (PGSA140), EC 2.7.8.5
   CDP-1,2-ditetradecanoylglycerol + Glycerol 3-phosphate -> CMP + H+ + Phosphatidylglycerophosphate (ditetradecanoyl, n-C14:0)  (cytoplasm)
   Genes: OMHG_RS05980

16. stearoyl-1-acylglycerol-3-phosphate O-acyltransferase (ACOAAGPAT180), EC 2.3.1.51
   1-octadecanoyl-sn-glycerol 3-phosphate + Stearoyl-CoA (n-C18:0CoA) -> CoA + 1,2-dioctadecanoyl-sn-glycerol 3-phosphate  (cytoplasm)
   Genes: OMHG_RS10330

17. CDP-diacylglycerol synthetase (n-C18:0) (DASYN180), EC 2.7.7.41
   CTP + H+ + 1,2-dioctadecanoyl-sn-glycerol 3-phosphate -> CDP-1,2-dioctadecanoylglycerol + Diphosphate  (cytoplasm)
   Genes: OMHG_RS06165

18. Phosphatidylglycerol synthase (n-C18:0) (PGSA180), EC 2.7.8.5
   CDP-1,2-dioctadecanoylglycerol + Glycerol 3-phosphate -> CMP + H+ + Phosphatidylglycerophosphate (dioctadecanoyl, n-C18:0)  (cytoplasm)
   Genes: OMHG_RS05980

19. phosphatidylglycerol phosphate phosphatase (n-C18:0) (PGPP180), EC 3.1.3.27
   H2O + Phosphatidylglycerophosphate (dioctadecanoyl, n-C18:0) -> Phosphatidylglycerol (dioctadecanoyl, n-C18:0) + phosphate  (cytoplasm)

20. stearoyl-cardiolipin synthase (CLPNS180), EC 2.7.8.-
   2 Phosphatidylglycerol (dioctadecanoyl, n-C18:0) <-> cardiolipin (tetraoctadecanoyl, n-C18:0) + Glycerol  (cytoplasm)
   Genes: OMHG_RS03820

21. myristoyl-cardiolipin synthase (CLPNS140), EC 2.7.8.-
   2 Phosphatidylglycerol (ditetradecanoyl, n-C14:0) <-> cardiolipin (tetratetradecanoyl, n-C14:0) + Glycerol  (cytoplasm)
   Genes: OMHG_RS03820

22. palmitoyl-cardiolipin synthase (CLPNS160), EC 2.7.8.-
   2 Phosphatidylglycerol (dihexadecanoyl, n-C16:0) <-> cardiolipin (tetrahexadecanoyl, n-C16:0) + Glycerol  (cytoplasm)
   Genes: OMHG_RS03820

23. anteisopentadecanoyl-cardiolipin synthase (CLPNSAI15), EC 2.7.8.-
   2 Phosphatidylglycerol (12-methyl-tetradecanoyl, anteiso-C15) <-> cardiolipin (12-methyl-tetradecanoyl, anteiso-C15) + Glycerol  (cytoplasm)
   Genes: OMHG_RS03820

24. anteisoheptadecanoyl-cardiolipin synthase (CLPNSAI17), EC 2.7.8.-
   2 Phosphatidylglycerol (14-methyl-hexadecanoyl, anteiso-C17) <-> cardiolipin (14-methyl-hexadecanoyl, anteiso-C17) + Glycerol  (cytoplasm)
   Genes: OMHG_RS03820

25. isotetradecanoyl-cardiolipin synthase (CLPNSI14), EC 2.7.8.-
   2 Phosphatidylglycerol (12-methyltridecanoyl, iso-C14) <-> cardiolipin (12-methyl-tridecanoyl, iso-C14) + Glycerol  (cytoplasm)
   Genes: OMHG_RS03820

26. isopentadecanoyl-cardiolipin synthase (CLPNSI15), EC 2.7.8.-
   2 Phosphatidylglycerol (13-methyltetradecanoyl, iso-C15) <-> cardiolipin (13-methyl-tetradecanoyl, iso-C15) + Glycerol  (cytoplasm)
   Genes: OMHG_RS03820

27. isohexadecanoyl-cardiolipin synthase (CLPNSI16), EC 2.7.8.-
   2 Phosphatidylglycerol (14-methylpentadecanoyl, iso-C16) <-> cardiolipin (14-methyl-pentadecanoyl, iso-C16) + Glycerol  (cytoplasm)
   Genes: OMHG_RS03820

28. isoheptadecanoyl-cardiolipin synthase (CLPNSI17), EC 2.7.8.-
   2 Phosphatidylglycerol (15-methyl-hexadecanoyl, iso-C17) <-> cardiolipin (15-methyl-hexadecanoyl, iso-C17) + Glycerol  (cytoplasm)
   Genes: OMHG_RS03820

29. Glycerol dehydrogenase (GLYCDx), EC 1.1.1.6
   Glycerol + NAD+ -> glycerone + H+ + NADH  (cytoplasm)
   Genes: OMHG_RS04285 or OMHG_RS04650

30. Glycerol Kinase (GLYK), EC 2.7.1.30
   ATP + Glycerol -> ADP + Glycerol 3-phosphate + H+  (cytoplasm)
   Genes: OMHG_RS01885 or OMHG_RS01150

31. glycerol-3-phosphate acyltransferase (C12:0) (G3PAT120), EC 2.3.1.15
   Dodecanoyl-ACP (n-C12:0ACP) + Glycerol 3-phosphate -> 1-acyl-sn-glycerol 3-phosphate(2-) + acyl carrier protein  (cytoplasm)
   Genes: OMHG_RS06510 and OMHG_RS05735

32. 1-tetradecanoyl-sn-glycerol 3-phosphate O-acyltransferase (n-C12:0) (AGPAT120), EC 2.3.1.51
   1-acyl-sn-glycerol 3-phosphate(2-) + Dodecanoyl-ACP (n-C12:0ACP) -> acyl carrier protein + 1,2-didodecanoyl-sn-glycerol 3-phosphate  (cytoplasm)
   Genes: OMHG_RS10330

33. CDP-diacylglycerol synthetase (n-C12:0) (DASYN120), EC 2.7.7.41
   CTP + H+ + 1,2-didodecanoyl-sn-glycerol 3-phosphate -> CDP-1,2-didodecanoylglycerol + Diphosphate  (cytoplasm)
   Genes: OMHG_RS06165

34. Phosphatidylglycerol synthase (n-C12:0) (PGSA120), EC 2.7.8.5
   CDP-1,2-didodecanoylglycerol + Glycerol 3-phosphate -> CMP + H+ + Phosphatidylglycerophosphate (didodecanoyl, n-C12:0)  (cytoplasm)
   Genes: OMHG_RS05980

35. Lysophospholipase L1 (2-acylglycerophosphotidate, n-C12:0) (LPLIPAL1A120), EC 3.1.1.5
   1-acyl-sn-glycerol 3-phosphate(2-) + H2O -> laurate + Glycerol 3-phosphate + H+  (cytoplasm)
   Genes: OMHG_RS00970

36. glycerol-3-phosphate acyltransferase (C14:0) (G3PAT140), EC 2.3.1.15
   Glycerol 3-phosphate + Myristoyl-ACP (n-C14:0ACP) -> 1-tetradecanoyl-sn-glycerol 3-phosphate + acyl carrier protein  (cytoplasm)
   Genes: OMHG_RS06510 and OMHG_RS05735

37. 1-tetradecanoyl-sn-glycerol 3-phosphate O-acyltransferase (n-C14:0) (AGPAT140), EC 2.3.1.51
   1-tetradecanoyl-sn-glycerol 3-phosphate + Myristoyl-ACP (n-C14:0ACP) -> acyl carrier protein + 1,2-ditetradecanoyl-sn-glycerol 3-phosphate  (cytoplasm)
   Genes: OMHG_RS10330

38. Lysophospholipase L1 (2-acylglycerophosphotidate, n-C14:0) (LPLIPAL1A140), EC 3.1.1.5
   1-tetradecanoyl-sn-glycerol 3-phosphate + H2O -> Glycerol 3-phosphate + H+ + tetradecanoate (n-C14:0)  (cytoplasm)
   Genes: OMHG_RS00970

39. glycerol-3-phosphate acyltransferase (C14:1) (G3PAT141), EC 2.3.1.15
   Glycerol 3-phosphate + cis-tetradec-7-enoyl-[acyl-carrier protein] (n-C14:1) -> 1-tetradec-7-enoyl-sn-glycerol 3-phosphate + acyl carrier protein  (cytoplasm)
   Genes: OMHG_RS06510 and OMHG_RS05735

40. 1-tetradec-7-enoyl-sn-glycerol 3-phosphate O-acyltransferase (n-C14:1) (AGPAT141), EC 2.3.1.51
   1-tetradec-7-enoyl-sn-glycerol 3-phosphate + cis-tetradec-7-enoyl-[acyl-carrier protein] (n-C14:1) -> acyl carrier protein + 1,2-ditetradec-7-enoyl-sn-glycerol 3-phosphate  (cytoplasm)
   Genes: OMHG_RS10330

41. CDP-diacylglycerol synthetase (n-C14:1) (DASYN141), EC 2.7.7.41
   CTP + H+ + 1,2-ditetradec-7-enoyl-sn-glycerol 3-phosphate -> CDP-1,2-ditetradec-7-enoylglycerol + Diphosphate  (cytoplasm)
   Genes: OMHG_RS06165

42. Phosphatidylglycerol synthase (n-C14:1) (PGSA141), EC 2.7.8.5
   CDP-1,2-ditetradec-7-enoylglycerol + Glycerol 3-phosphate -> CMP + H+ + Phosphatidylglycerophosphate (ditetradec-7-enoyl, n-C14:1)  (cytoplasm)
   Genes: OMHG_RS05980

43. Lysophospholipase L1 (2-acylglycerophosphotidate, n-C14:1) (LPLIPAL1A141), EC 3.1.1.5
   1-tetradec-7-enoyl-sn-glycerol 3-phosphate + H2O -> Glycerol 3-phosphate + H+ + tetradecenoate (n-C14:1)  (cytoplasm)
   Genes: OMHG_RS00970

44. glycerol-3-phosphate acyltransferase (C16:0) (G3PAT160), EC 2.3.1.15
   Glycerol 3-phosphate + Palmitoyl-ACP (n-C16:0ACP) -> 1-hexadecanoyl-sn-glycerol 3-phosphate + acyl carrier protein  (cytoplasm)
   Genes: OMHG_RS05735 and OMHG_RS06510

45. palmitoyl-1-acylglycerol-3-phosphate O-acyltransferase (ACOAAGPAT160), EC 2.3.1.51
   1-hexadecanoyl-sn-glycerol 3-phosphate + Palmitoyl-CoA (n-C16:0CoA) -> CoA + 1,2-dihexadecanoyl-sn-glycerol 3-phosphate  (cytoplasm)
   Genes: OMHG_RS10330

46. CDP-diacylglycerol synthetase (n-C16:0) (DASYN160), EC 2.7.7.41
   CTP + H+ + 1,2-dihexadecanoyl-sn-glycerol 3-phosphate -> CDP-1,2-dihexadecanoylglycerol + Diphosphate  (cytoplasm)
   Genes: OMHG_RS06165

47. Phosphatidylglycerol synthase (n-C16:0) (PGSA160), EC 2.7.8.5
   CDP-1,2-dihexadecanoylglycerol + Glycerol 3-phosphate -> CMP + H+ + Phosphatidylglycerophosphate (dihexadecanoyl, n-C16:0)  (cytoplasm)
   Genes: OMHG_RS05980

48. 1-hexadecanoyl-sn-glycerol 3-phosphate O-acyltransferase (n-C16:0) (AGPAT160), EC 2.3.1.51
   1-hexadecanoyl-sn-glycerol 3-phosphate + Palmitoyl-ACP (n-C16:0ACP) -> acyl carrier protein + 1,2-dihexadecanoyl-sn-glycerol 3-phosphate  (cytoplasm)
   Genes: OMHG_RS10330

49. Lysophospholipase L1 (2-acylglycerophosphotidate, n-C16:0) (LPLIPAL1A160), EC 3.1.1.5
   1-hexadecanoyl-sn-glycerol 3-phosphate + H2O -> Glycerol 3-phosphate + H+ + Hexadecanoate (n-C16:0)  (cytoplasm)
   Genes: OMHG_RS00970

50. glycerol-3-phosphate acyltransferase (C16:1) (G3PAT161), EC 2.3.1.15
   Glycerol 3-phosphate + cis-hexadec-9-enoyl-[acyl-carrier protein] (n-C16:1) -> 1-hexadec-9-enoyl-sn-glycerol 3-phosphate + acyl carrier protein  (cytoplasm)
   Genes: OMHG_RS06510 and OMHG_RS05735

51. 1-hexadec-7-enoyl-sn-glycerol 3-phosphate O-acyltransferase (n-C16:1) (AGPAT161), EC 2.3.1.51
   1-hexadec-9-enoyl-sn-glycerol 3-phosphate + cis-hexadec-9-enoyl-[acyl-carrier protein] (n-C16:1) -> acyl carrier protein + 1,2-dihexadec-9-enoyl-sn-glycerol 3-phosphate  (cytoplasm)
   Genes: OMHG_RS10330

52. CDP-diacylglycerol synthetase (n-C16:1) (DASYN161), EC 2.7.7.41
   CTP + H+ + 1,2-dihexadec-9-enoyl-sn-glycerol 3-phosphate -> CDP-1,2-dihexadec-9-enoylglycerol + Diphosphate  (cytoplasm)
   Genes: OMHG_RS06165

53. Phosphatidylglycerol synthase (n-C16:1) (PGSA161), EC 2.7.8.5
   CDP-1,2-dihexadec-9-enoylglycerol + Glycerol 3-phosphate -> CMP + H+ + Phosphatidylglycerophosphate (dihexadec-9-enoyl, n-C16:1)  (cytoplasm)
   Genes: OMHG_RS05980

54. Lysophospholipase L1 (2-acylglycerophosphotidate, n-C16:1) (LPLIPAL1A161), EC 3.1.1.5
   1-hexadec-9-enoyl-sn-glycerol 3-phosphate + H2O -> Glycerol 3-phosphate + H+ + Hexadecenoate (n-C16:1)  (cytoplasm)
   Genes: OMHG_RS00970

55. glycerol-3-phosphate acyltransferase (C18:0) (G3PAT180), EC 2.3.1.15
   Glycerol 3-phosphate + Octadecanoyl-ACP (n-C18:0ACP) -> 1-octadecanoyl-sn-glycerol 3-phosphate + acyl carrier protein  (cytoplasm)
   Genes: OMHG_RS06510 and OMHG_RS05735

56. 1-octadecanoyl-sn-glycerol 3-phosphate O-acyltransferase (n-C18:0) (AGPAT180), EC 2.3.1.51
   1-octadecanoyl-sn-glycerol 3-phosphate + Octadecanoyl-ACP (n-C18:0ACP) -> acyl carrier protein + 1,2-dioctadecanoyl-sn-glycerol 3-phosphate  (cytoplasm)
   Genes: OMHG_RS10330

57. Lysophospholipase L1 (2-acylglycerophosphotidate, n-C18:0) (LPLIPAL1A180), EC 3.1.1.5
   1-octadecanoyl-sn-glycerol 3-phosphate + H2O -> Glycerol 3-phosphate + H+ + octadecanoate (n-C18:0)  (cytoplasm)
   Genes: OMHG_RS00970

58. glycerol-3-phosphate acyltransferase (C18:1) (G3PAT181), EC 2.3.1.15
   Glycerol 3-phosphate + cis-octadec-11-enoyl-[acyl-carrier protein] (n-C18:1) -> 1-octadec-11-enoyl-sn-glycerol 3-phosphate + acyl carrier protein  (cytoplasm)
   Genes: OMHG_RS06510 and OMHG_RS05735

59. 1-octadec-7-enoyl-sn-glycerol 3-phosphate O-acyltransferase (n-C18:1) (AGPAT181), EC 2.3.1.51
   1-octadec-11-enoyl-sn-glycerol 3-phosphate + cis-octadec-11-enoyl-[acyl-carrier protein] (n-C18:1) -> acyl carrier protein + 1,2-dioctadec-11-enoyl-sn-glycerol 3-phosphate  (cytoplasm)
   Genes: OMHG_RS10330

60. CDP-diacylglycerol synthetase (n-C18:1) (DASYN181), EC 2.7.7.41
   CTP + H+ + 1,2-dioctadec-11-enoyl-sn-glycerol 3-phosphate -> CDP-1,2-dioctadec-11-enoylglycerol + Diphosphate  (cytoplasm)
   Genes: OMHG_RS06165

61. Phosphatidylglycerol synthase (n-C18:1) (PGSA181), EC 2.7.8.5
   CDP-1,2-dioctadec-11-enoylglycerol + Glycerol 3-phosphate -> CMP + H+ + Phosphatidylglycerophosphate (dioctadec-11-enoyl, n-C18:1)  (cytoplasm)
   Genes: OMHG_RS05980

62. Lysophospholipase L1 (2-acylglycerophosphotidate, n-C18:1) (LPLIPAL1A181), EC 3.1.1.5
   1-octadec-11-enoyl-sn-glycerol 3-phosphate + H2O -> Glycerol 3-phosphate + H+ + octadecenoate (n-C18:1)  (cytoplasm)
   Genes: OMHG_RS00970

63. anteisopentadecanoyl-glycerol-3-phosphate O-acyltransferase (G3PATAI15), EC 2.3.1.15
   fa4coa,Anteiso-C15:0 CoA Anteisopentadecanoyl-CoA + Glycerol 3-phosphate + H+ -> 1-anteisopentadecanoyl-sn-glycerol 3-phosphate (12-methyl-tetradecanoyl, anteiso-C15) + CoA  (cytoplasm)
   Genes: OMHG_RS06510 and OMHG_RS05735

64. anteisopentadecanoyl-1-acylglycerol-3-phosphate O-acyltransferase (ACOAAGPATAI15), EC 2.3.1.51
   1-anteisopentadecanoyl-sn-glycerol 3-phosphate (12-methyl-tetradecanoyl, anteiso-C15) + fa4coa,Anteiso-C15:0 CoA Anteisopentadecanoyl-CoA -> CoA + H+ + 1,2-dianteisopentadecanoyl-sn-glycerol 3-phosphate (12-methyl-tetradecanoyl, anteiso-C15)  (cytoplasm)
   Genes: OMHG_RS10330

65. anteisopentadecanoyl-phosphatidate cytidylyltransferase (DASYNAI15), EC 2.7.7.41
   CTP + H+ + 1,2-dianteisopentadecanoyl-sn-glycerol 3-phosphate (12-methyl-tetradecanoyl, anteiso-C15) -> CDP-1,2-dianteisopentadecanoylglycerol (12-methyl-tetradecanoyl, anteiso-C15) + Diphosphate  (cytoplasm)
   Genes: OMHG_RS06165

66. anteisopentadecanoyl-CDPdiacylglycerolsn-glycerol-3-phosphate 3-phosphatidyltransferase (PGSAAI15), EC 2.7.8.5
   CDP-1,2-dianteisopentadecanoylglycerol (12-methyl-tetradecanoyl, anteiso-C15) + Glycerol 3-phosphate -> CMP + H+ + Phosphatidylglycerophosphate (12-methyl-tetradecanoyl, anteiso-C15)  (cytoplasm)
   Genes: OMHG_RS05980

67. anteisoheptadecanoyl-glycerol-3-phosphate O-acyltransferase (G3PATAI17), EC 2.3.1.15
   fa12coa,Anteiso-C17:0 CoA Anteisoheptadecanoyl-CoA + Glycerol 3-phosphate -> 1-anteisoheptadecanoyl-sn-glycerol 3-phosphate (14-methyl-hexadecanoyl, anteiso-C17) + CoA  (cytoplasm)
   Genes: OMHG_RS05735 and OMHG_RS06510

68. anteisoheptadecanoyl-1-acylglycerol-3-phosphate O-acyltransferase (ACOAAGPATAI17), EC 2.3.1.51
   1-anteisoheptadecanoyl-sn-glycerol 3-phosphate (14-methyl-hexadecanoyl, anteiso-C17) + fa12coa,Anteiso-C17:0 CoA Anteisoheptadecanoyl-CoA -> CoA + 1,2-dianteisoheptadecanoyl-sn-glycerol 3-phosphate (14-methyl-hexadecanoyl, anteiso-C17)  (cytoplasm)
   Genes: OMHG_RS10330

69. anteisoheptadecanoyl-phosphatidate cytidylyltransferase (DASYNAI17), EC 2.7.7.41
   CTP + H+ + 1,2-dianteisoheptadecanoyl-sn-glycerol 3-phosphate (14-methyl-hexadecanoyl, anteiso-C17) -> CDP-1,2-dianteisoheptadecanoylglycerol (14-methyl-hexadecanoyl, anteiso-C17) + Diphosphate  (cytoplasm)
   Genes: OMHG_RS06165

70. anteisoheptadecanoyl-CDPdiacylglycerolsn-glycerol-3-phosphate 3-phosphatidyltransferase (PGSAAI17), EC 2.7.8.5
   CDP-1,2-dianteisoheptadecanoylglycerol (14-methyl-hexadecanoyl, anteiso-C17) + Glycerol 3-phosphate -> CMP + H+ + Phosphatidylglycerophosphate (14-methyl-hexadecanoyl, anteiso-C17)  (cytoplasm)
   Genes: OMHG_RS05980

71. anteisoheptadecanoyl-Phosphatidylglycerophosphate phosphohydrolase (PGPPAI17), EC 3.1.3.27
   H2O + Phosphatidylglycerophosphate (14-methyl-hexadecanoyl, anteiso-C17) -> Phosphatidylglycerol (14-methyl-hexadecanoyl, anteiso-C17) + phosphate  (cytoplasm)

72. anteisoheptadecanoyl-CDPdiacylglycerol-serine O-phosphatidyltransferase (PSSAAI17), EC 2.7.8.8
   CDP-1,2-dianteisoheptadecanoylglycerol (14-methyl-hexadecanoyl, anteiso-C17) + L-serine -> CMP + H+ + Phosphatidylserine (14-methyl-hexadecanoyl, anteiso-C17)  (cytoplasm)

73. anteisoheptadecanoyl-phosphatidylserine decarboxylase (PSDAI17), EC 4.1.1.65
   H+ + Phosphatidylserine (14-methyl-hexadecanoyl, anteiso-C17) -> CO2 + Phosphatidylethanolamine (14-methyl-hexadecanoyl, anteiso-C17)  (cytoplasm)

74. anteisoheptadecanoyl-phosphatidic acid phosphatase (PAAI17P), EC 3.1.3.4
   H2O + 1,2-dianteisoheptadecanoyl-sn-glycerol 3-phosphate (14-methyl-hexadecanoyl, anteiso-C17) -> 1,2-Dianteisoheptadecanoyl-sn-glycerol + phosphate  (cytoplasm)

75. anteisoheptadecanoyl-UDP-glucosyltransferase (monoglucosyl) (AIHDUDPMG)
   1,2-Dianteisoheptadecanoyl-sn-glycerol + UDPglucose <-> H+ + Monoglucosyl-1,2 dianteisoheptadecanoylglycerol + UDP  (cytoplasm)

76. anteisoheptadecanoyl-UDP-glucosyltransferase (diglucosyl) (AIHDUPDG)
   Monoglucosyl-1,2 dianteisoheptadecanoylglycerol + UDPglucose <-> Diglucosyl-1,2 dianteisoheptadecanoylglycerol + H+ + UDP  (cytoplasm)

77. anteisoheptadecanoyl-Diacylglycerol kinase (IAHDGK), EC 2.7.1.107
   1,2-Dianteisoheptadecanoyl-sn-glycerol + ATP -> ADP + H+ + 1,2-dianteisoheptadecanoyl-sn-glycerol 3-phosphate (14-methyl-hexadecanoyl, anteiso-C17)  (cytoplasm)
   Genes: OMHG_RS11165

78. isotetradecanoyl-glycerol-3-phosphate O-acyltransferase (G3PATI14), EC 2.3.1.15
   Glycerol 3-phosphate + H+ + fa1coa,Iso-C14:0 CoA Isotetradecanoyl-CoA -> 1-isotetradecanoyl-sn-glycerol 3-phosphate (12-methyl-tridecanoyl, iso-C14) + CoA  (cytoplasm)
   Genes: OMHG_RS06510 and OMHG_RS05735

79. isotetradecanoyl-1-acylglycerol-3-phosphate O-acyltransferase (ACOAAGPATI14), EC 2.3.1.51
   1-isotetradecanoyl-sn-glycerol 3-phosphate (12-methyl-tridecanoyl, iso-C14) + fa1coa,Iso-C14:0 CoA Isotetradecanoyl-CoA -> CoA + H+ + 1,2-diisotetradecanoyl-sn-glycerol 3-phosphate (12-methyl-tridecanoyl, iso-C14)  (cytoplasm)
   Genes: OMHG_RS10330